Citrate cycle (TCA cycle) in Streptococcus vaginalis
Subsystem of 2748301.3 (emmamglass/ProbioticsAndWomensHealth), a genome-scale metabolic model of Streptococcus vaginalis. It holds 6 reactions and 8 genes.
The model file names no subsystems; reactions are grouped by the subsystem or pathway that their identifiers have in BiGG, VMH, KEGG or MetaCyc, so a group may be only a fragment of its pathway.
The model names genes by KEGG entries, such as ful:C4N20_15535. These are probably homologs, not this organism's own genes.

1. Complex_II, EC 1.3.5.1
   Q + Succinate <-> QH2 + Fumarate  (cytosol)
   Genes: ful:C4N20_15535 or lpd:AYR62_15150

2. Citrate Synthase, EC 2.3.3.1, 2.3.3.16, 2.3.3.3
   H2O + Acetyl-CoA + Oxaloacetate -> CoA + H+ + Citrate  (cytosol)
   Genes: sans:DK43_07455 or sang:SAIN_0529

3. Aconitate Hydratase, EC 4.2.1.3, 4.2.1.4
   Citrate <-> H2O + cis-Aconitate  (cytosol)
   Genes: sang:SAIN_0528 or sanc:SANR_0543

4. Aconitate Hydratase, Cytoplasmic, Putative / Citrate Hydro-Lyase/Aconitase, Putative, EC 4.2.1.3
   cis-Aconitate + H2O <-> Isocitrate  (cytosol)
   Genes: sang:SAIN_0528 or sanc:SANR_0543

5. Isocitrate:Nadp+ Oxidoreductase, EC 1.1.1.42
   NADP + Isocitrate <-> NADPH + H+ + Oxalosuccinate  (cytosol)
   Genes: sanc:SANR_0545 or spei:EHW89_02590

6. IDH (ambiguous), EC 1.1.1.42, 4.1.1.-
   Oxalosuccinate + H+ -> CO2 + 2-Oxoglutarate  (cytosol)
   Genes: sanc:SANR_0545 or spei:EHW89_02590

Genes: sang:SAIN_0528, sanc:SANR_0543, ful:C4N20_15535, lpd:AYR62_15150, sans:DK43_07455, sang:SAIN_0529, sanc:SANR_0545, spei:EHW89_02590